RNA polymerase - Streptococcus toyakuensis
KEGG pathway stoy03020
Organism: Streptococcus toyakuensis (Prokaryotes > Bacteria > Bacilli > Streptococcus)
Genes are placed on KEGG's reference pathway by orthology. The organism may not use every step.
Class: Genetic Information Processing > Transcription

## Genes
- rpoA (STYK_17920): DNA-directed RNA polymerase subunit alpha [K03040; EC 2.7.7.6]
- rpoB (STYK_17280): DNA-directed RNA polymerase subunit beta [K03043; EC 2.7.7.6]
- rpoC (STYK_17270): DNA-directed RNA polymerase subunit beta' [K03046; EC 2.7.7.6]
- rpoE (STYK_03770): DNA-directed RNA polymerase subunit delta [K03048]
- rpoZ (STYK_15710): DNA-directed RNA polymerase subunit omega [K03060; EC 2.7.7.6]
